Pathway: Histidine metabolism - Rouxiella chamberiensis
KEGG pathway rcb00340
Organism: Rouxiella chamberiensis (Prokaryotes > Bacteria > Enterobacteria > Rouxiella)
The steps and any description are KEGG's general ones. This genome's genes are matched to them by orthology.
Class: Metabolism > Amino acid metabolism

Histidine biosynthesis, PRPP => histidine (module M00026, partly present):
(1) 5-Phospho-alpha-D-ribose 1-diphosphate <=> 1-(5-Phospho-D-ribosyl)-ATP. 1-(5-Phospho-D-ribosyl)-ATP + Diphosphate <=> ATP + 5-Phospho-alpha-D-ribose 1-diphosphate (R01071, EC 2.4.2.17). Catalysed by ATP phosphoribosyltransferase: hisG (O1V66_05985).
(2) 1-(5-Phospho-D-ribosyl)-ATP => Phosphoribosyl-AMP. 1-(5-Phospho-D-ribosyl)-ATP + H2O <=> Phosphoribosyl-AMP + Diphosphate (R04035, EC 3.6.1.31). Catalysed by phosphoribosyl-AMP cyclohydrolase / phosphoribosyl-ATP pyrophosphohydrolase: hisIE (O1V66_05950).
(3) Phosphoribosyl-AMP => 5-(5-Phospho-D-ribosylaminoformimino)-1-(5-phosphoribosyl)-imidazole-4-carboxamide. Phosphoribosyl-AMP + H2O <=> 5-(5-Phospho-D-ribosylaminoformimino)-1-(5-phosphoribosyl)-imidazole-4-carboxamide (R04037, EC 3.5.4.19). Catalysed by phosphoribosyl-AMP cyclohydrolase / phosphoribosyl-ATP pyrophosphohydrolase: hisIE.
(4) 5-(5-Phospho-D-ribosylaminoformimino)-1-(5-phosphoribosyl)-imidazole-4-carboxamide <=> N-(5'-Phospho-D-1'-ribulosylformimino)-5-amino-1-(5''-phospho-D-ribosyl)-4-imidazolecarboxamide (R04640, EC 5.3.1.16). Catalysed by phosphoribosylformimino-5-aminoimidazole carboxamide ribotide isomerase: hisA (O1V66_05960).
(5) N-(5'-Phospho-D-1'-ribulosylformimino)-5-amino-1-(5''-phospho-D-ribosyl)-4-imidazolecarboxamide => D-erythro-1-(Imidazol-4-yl)glycerol 3-phosphate. Reaction R04558. No gene is listed for this step.
(6) D-erythro-1-(Imidazol-4-yl)glycerol 3-phosphate => 3-(Imidazol-4-yl)-2-oxopropyl phosphate. D-erythro-1-(Imidazol-4-yl)glycerol 3-phosphate <=> 3-(Imidazol-4-yl)-2-oxopropyl phosphate + H2O (R03457, EC 4.2.1.19). Catalysed by imidazoleglycerol-phosphate dehydratase / histidinol-phosphatase: hisB (O1V66_05970).
(7) 3-(Imidazol-4-yl)-2-oxopropyl phosphate <=> L-Histidinol phosphate. L-Histidinol phosphate + 2-Oxoglutarate <=> 3-(Imidazol-4-yl)-2-oxopropyl phosphate + L-Glutamate (R03243, EC 2.6.1.9). Catalysed by histidinol-phosphate aminotransferase: hisC (O1V66_05975).
(8) L-Histidinol phosphate => L-Histidinol. L-Histidinol phosphate + H2O <=> L-Histidinol + Orthophosphate (R03013, EC 3.1.3.15). Catalysed by imidazoleglycerol-phosphate dehydratase / histidinol-phosphatase: hisB.
(9) L-Histidinol => L-Histidinal. L-Histidinol + NAD+ <=> L-Histidinal + NADH + H+ (R03012, EC 1.1.1.23). Catalysed by histidinol dehydrogenase: hisD (O1V66_05980).
(10) L-Histidinal => L-Histidine. L-Histidinal + H2O + NAD+ <=> L-Histidine + NADH + H+ (R01163, EC 1.1.1.23). Catalysed by histidinol dehydrogenase: hisD.

Histidine degradation, histidine => N-formiminoglutamate => glutamate (module M00045, partly present):
(1) L-Histidine => Urocanate. L-Histidine <=> Urocanate + Ammonia (R01168, EC 4.3.1.3). Catalysed by histidine ammonia-lyase: hutH (O1V66_06570).
(2) Urocanate => 4-Imidazolone-5-propanoate. 4-Imidazolone-5-propanoate <=> Urocanate + H2O (R02914, EC 4.2.1.49). Catalysed by urocanate hydratase: O1V66_06575.
(3) 4-Imidazolone-5-propanoate => N-Formimino-L-glutamate. 4-Imidazolone-5-propanoate + H2O <=> N-Formimino-L-glutamate (R02288, EC 3.5.2.7). Catalysed by imidazolonepropionase: hutI (O1V66_06535).
(4) N-Formimino-L-glutamate => N-Formyl-L-glutamate. N-Formimino-L-glutamate + H2O <=> N-Formyl-L-glutamate + Ammonia (R02286, EC 3.5.3.13). Catalysed by formimidoylglutamate deiminase: O1V66_06545.
(5) N-Formyl-L-glutamate => L-Glutamate. Reaction R00525. No gene is listed for this step.

Further reactions:
Imidazole-4-acetaldehyde => Imidazole-4-acetate. Imidazole-4-acetaldehyde + NAD+ + H2O <=> Imidazole-4-acetate + NADH + H+ (R04065, EC 1.2.1.3). Catalysed by aldehyde dehydrogenase (NAD+): O1V66_06320.
